Siroheme biosynthesis in Roseovarius pacificus

Class: Porphyrin-containing compound metabolism. Proteins placed by automatic annotation (unreviewed entries).

Sub-pathway: sirohydrochlorin from precorrin-2
Step 1 of 1: precorrin-2 dehydrogenase (EC 1.3.1.76). Genes: SAMN05444398_101197 (A0A1M6WY30)
  precorrin-2 + NAD(+) = sirohydrochlorin + NADH + 2 H(+) [RHEA:15613]

Not placed at a step:
Other members. Genes: SAMN05444398_101919 (A0A1M6YL45), SAMN05444398_12329 (A0A1M7JYR6)
